# Glyoxylate and dicarboxylate metabolism - Halomonas elongata
KEGG pathway hel00630
Organism: Halomonas elongata (Prokaryotes > Bacteria > other Gammaproteobacteria > Halomonas)
Derived from the reference map by orthology, which does not show that the pathway is active here.
Class: Metabolism > Carbohydrate metabolism

[Glyoxylate cycle (module M00012, complete in this genome)]
1) Acetyl-CoA + Oxaloacetate <=> Citrate. Citrate + CoA <=> Acetyl-CoA + H2O + Oxaloacetate (R00351, EC 2.3.3.1). Catalysed by citrate synthase: gltA (HELO_3117).
2) Citrate <=> cis-Aconitate. Citrate <=> cis-Aconitate + H2O (R01325, EC 4.2.1.3). Catalysed by aconitate hydratase: acnA (HELO_3816); aconitate hydratase 2 / 2-methylisocitrate dehydratase: acnB (HELO_2437).
3) cis-Aconitate <=> Isocitrate. Isocitrate <=> cis-Aconitate + H2O (R01900, EC 4.2.1.3). Catalysed by aconitate hydratase: acnA; aconitate hydratase 2 / 2-methylisocitrate dehydratase: acnB.
4) Isocitrate => Glyoxylate. Isocitrate <=> Succinate + Glyoxylate (R00479, EC 4.1.3.1). Catalysed by isocitrate/methylisocitrate lyase: aceA (HELO_3070).
5) Acetyl-CoA + Glyoxylate <=> (S)-Malate. (S)-Malate + CoA <=> Acetyl-CoA + H2O + Glyoxylate (R00472, EC 2.3.3.9). Catalysed by malate synthase: glcB (HELO_4288).
6) (S)-Malate <=> Oxaloacetate. (S)-Malate + NAD+ <=> Oxaloacetate + NADH + H+ (R00342, EC 1.1.1.37). Catalysed by malate dehydrogenase: mdh (HELO_1693).

[Further reactions]
- Acetyl-CoA => Acetoacetyl-CoA. 2 Acetyl-CoA <=> CoA + Acetoacetyl-CoA (R00238, EC 2.3.1.9). Catalysed by acetyl-CoA C-acetyltransferase: phbA (HELO_4131), thlA (HELO_2140), HELO_3947.
- Acetoacetyl-CoA => (R)-3-Hydroxybutanoyl-CoA. (R)-3-Hydroxybutanoyl-CoA + NADP+ <=> Acetoacetyl-CoA + NADPH + H+ (R01977, EC 1.1.1.36). Catalysed by acetoacetyl-CoA reductase: phbB (HELO_3876).
- 2-Phosphoglycolate => Glycolate. 2-Phosphoglycolate + H2O <=> Glycolate + Orthophosphate (R01334, EC 3.1.3.18). Catalysed by phosphoglycolate phosphatase: gph (HELO_3376), HELO_1991.
- Glycolate + Oxygen <=> Glyoxylate + Hydrogen peroxide (R00475, EC 1.1.3.15). Catalysed by glycolate dehydrogenase FAD-linked subunit: glcD (HELO_1587); glycolate dehydrogenase FAD-binding subunit: glcE (HELO_1586); glycolate dehydrogenase iron-sulfur subunit: glcF (HELO_1585).
- Glycine => L-Serine. 5,10-Methylenetetrahydrofolate + Glycine + H2O <=> Tetrahydrofolate + L-Serine (R00945, EC 2.1.2.1). Catalysed by glycine hydroxymethyltransferase: glyA1 (HELO_3598), glyA2 (HELO_3449).
- Hydroxypyruvate => D-Glycerate. D-Glycerate + NAD+ <=> Hydroxypyruvate + NADH + H+ (R01388, EC 1.1.1.29, 1.1.1.81). Catalysed by glycerate dehydrogenase: HELO_2556; glyoxylate/hydroxypyruvate reductase: ghrA (HELO_3667).
- Hydroxypyruvate => D-Glycerate. D-Glycerate + NADP+ <=> Hydroxypyruvate + NADPH + H+ (R01392, EC 1.1.1.79, 1.1.1.81). Catalysed by glyoxylate/hydroxypyruvate reductase: ghrA.
- Glycine => Ammonia. Glycine + Tetrahydrofolate + NAD+ <=> 5,10-Methylenetetrahydrofolate + Ammonia + CO2 + NADH + H+ (R01221, EC 1.4.1.27). Catalysed by glycine cleavage system P protein (glycine dehydrogenase): gcvP (HELO_2526); dihydrolipoyl dehydrogenase: lpd (HELO_3110); glycine cleavage system T protein (aminomethyltransferase): gcvT (HELO_2529); glycine cleavage system H protein: gcvH (HELO_2527).
- Glyoxylate => 2-Hydroxy-3-oxopropanoate. 2 Glyoxylate <=> 2-Hydroxy-3-oxopropanoate + CO2 (R00013, EC 4.1.1.47). Catalysed by tartronate-semialdehyde synthase: gcl (HELO_1601).
- Formate <=> CO2. Formate + NAD+ <=> H+ + CO2 + NADH (R00519, EC 1.17.1.9). Catalysed by formate dehydrogenase major subunit: HELO_1897; formate dehydrogenase iron-sulfur subunit: HELO_1898; formate dehydrogenase subunit delta: HELO_1895; formate dehydrogenase subunit gamma: HELO_1899.
- Glycolaldehyde <=> Glycolate. Glycolaldehyde + NAD+ + H2O <=> Glycolate + NADH + H+ (R01333, EC 1.2.1.21). Catalysed by lactaldehyde dehydrogenase / glycolaldehyde dehydrogenase: aldA (HELO_4215).
- Glycolate <=> Glyoxylate. Glycolate + NADP+ <=> Glyoxylate + NADPH + H+ (R00465, EC 1.1.1.79). Catalysed by glyoxylate/hydroxypyruvate reductase: ghrA.
- Glycolate => Glyoxylate. Glycolate + Acceptor <=> Glyoxylate + Reduced acceptor (R00476, EC 1.1.99.14). Catalysed by glycolate dehydrogenase FAD-linked subunit: glcD; glycolate dehydrogenase FAD-binding subunit: glcE; glycolate dehydrogenase iron-sulfur subunit: glcF.
- Glycolate <=> Glyoxylate. Glycolate + NAD+ <=> Glyoxylate + NADH + H+ (R00717, EC 1.1.1.29). Catalysed by glycerate dehydrogenase: HELO_2556.
- L-Glutamate => L-Glutamine. ATP + L-Glutamate + Ammonia <=> ADP + Orthophosphate + L-Glutamine (R00253, EC 6.3.1.2). Catalysed by glutamine synthetase: glnA (HELO_1126), HELO_1537, spuB (HELO_1891), puuA (HELO_1902).
- Hydroxypyruvate <=> 2-Hydroxy-3-oxopropanoate (R01394, EC 5.3.1.22). Catalysed by hydroxypyruvate isomerase: HELO_4234, hyi (HELO_1602), HELO_1208.
- D-Glycerate <=> 2-Hydroxy-3-oxopropanoate. D-Glycerate + NAD+ <=> 2-Hydroxy-3-oxopropanoate + NADH + H+ (R01745, EC 1.1.1.60). Catalysed by 2-hydroxy-3-oxopropionate reductase: glxR1 (HELO_1603), glxR2 (HELO_1047).
- D-Glycerate <=> 2-Hydroxy-3-oxopropanoate. D-Glycerate + NADP+ <=> 2-Hydroxy-3-oxopropanoate + NADPH + H+ (R01747, EC 1.1.1.60). Catalysed by 2-hydroxy-3-oxopropionate reductase: glxR1, glxR2.
- D-Glycerate => 2-Phospho-D-glycerate. D-Glycerate + ATP <=> 2-Phospho-D-glycerate + ADP (R08572, EC 2.7.1.165). Catalysed by glycerate 2-kinase: glxK (HELO_3289A); glycerate 2-kinase: gckA (HELO_1604).
- Acetate => Acetyl-CoA. ATP + Acetate + CoA <=> AMP + Diphosphate + Acetyl-CoA (R00235, EC 6.2.1.1). Catalysed by acetyl-CoA synthetase: HELO_2142, acsA (HELO_3563).
- 4-Hydroxy-2-oxoglutarate <=> Pyruvate + Glyoxylate (R00470, EC 4.1.3.42). Catalysed by 2-dehydro-3-deoxyphosphogluconate aldolase / (4S)-4-hydroxy-2-oxoglutarate aldolase: eda (HELO_3635).
- N-Formylderivatives => Formate. 10-Formyltetrahydrofolate + H2O <=> Formate + Tetrahydrofolate (R00944, EC 3.5.1.10). Catalysed by formyltetrahydrofolate deformylase: purU2 (HELO_3444), purU1 (HELO_2974).
- meso-Tartaric acid <=> 2-Hydroxy-3-oxosuccinate. meso-Tartaric acid + NAD+ <=> 2-Hydroxy-3-oxosuccinate + NADH + H+ (R02545, EC 1.1.1.93). Catalysed by tartrate dehydrogenase/decarboxylase / D-malate dehydrogenase: dmlA (HELO_1564).
- (R,R)-Tartaric acid <=> 2-Hydroxy-3-oxosuccinate. (R,R)-Tartaric acid + NAD+ <=> 2-Hydroxy-3-oxosuccinate + NADH + H+ (R06180, EC 1.1.1.93). Catalysed by tartrate dehydrogenase/decarboxylase / D-malate dehydrogenase: dmlA.

[Modules complete in this genome]
- Glyoxylate cycle (M00012)
- Glycine cleavage system (M00621)
